Methane metabolism - Ekhidna algicida
KEGG pathway ealg00680
Organism: Ekhidna algicida (Prokaryotes > Bacteria > Bacteroidota > Ekhidna)
Genes are placed on KEGG's reference pathway by orthology. The organism may not use every step.
Only part of this genome's gene assignments is listed here.
Class: Metabolism > Energy metabolism

[Reactions]
- Acetate <=> Acetyl-CoA. ATP + Acetate + CoA <=> AMP + Diphosphate + Acetyl-CoA (R00235, EC 6.2.1.1). Catalysed by acetyl-CoA synthetase: acs (ACL8WY_07170).
